UMP biosynthesis via de novo pathway in Indibacter alkaliphilus LW1

Class: Pyrimidine metabolism. Proteins placed by automatic annotation (unreviewed entries).

Sub-pathway: (S)-dihydroorotate from bicarbonate
Step 1 of 3: carbamoyl-phosphate synthase (glutamine-hydrolyzing) (EC 6.3.5.5); glutaminase (EC 3.5.1.2). Genes: carA (A33Q_0451, S2DR64)
  hydrogencarbonate + L-glutamine + 2 ATP + H2O = carbamoyl phosphate + L-glutamate + 2 ADP + phosphate + 2 H(+) [RHEA:18633]
  L-glutamine + H2O = L-glutamate + NH4(+) [RHEA:15889]
Step 2 of 3: aspartate carbamoyltransferase (EC 2.1.3.2). Genes: pyrB (A33Q_0339, S2EBD0)
  carbamoyl phosphate + L-aspartate = N-carbamoyl-L-aspartate + phosphate + H(+) [RHEA:20013]

Sub-pathway: orotate from (S)-dihydroorotate (quinone route)
Step 1 of 1: dihydroorotate dehydrogenase (quinone) (EC 1.3.5.2). Genes: pyrD (A33Q_0424, S2EBJ1)
  (S)-dihydroorotate + a quinone = orotate + a quinol [RHEA:30187]

Sub-pathway: UMP from orotate
Step 1 of 2: orotate phosphoribosyltransferase (EC 2.4.2.10). Genes: pyrE (A33Q_4015, S2D191)
  orotidine 5'-phosphate + diphosphate = orotate + 5-phospho-alpha-D-ribose 1-diphosphate [RHEA:10380]
Step 2 of 2: orotidine-5'-phosphate decarboxylase (EC 4.1.1.23). Genes: pyrF (A33Q_0427, S2E571)
  orotidine 5'-phosphate + H(+) = UMP + CO2 [RHEA:11596]
